A KEGG organism pathway
Organism: Globicephala melas (long-finned pilot whale) (Eukaryotes > Animals > Mammals > Artiodactyla)
The steps and any description are KEGG's general ones. This genome's genes are matched to them by orthology.

Interactions and regulation (reference wiring, genes placed by orthology)
Key: -> activation, -| inhibition, => induced expression, =| repressed expression, --- binding, -+- dissociation, ..> indirect effect, -/- lost interaction, ... state change.
PDGFRA -> PIK3CA group (PIK3CA, PIK3CB, PIK3CD, PIK3R1, PIK3R3, PIK3R2); GRB2
GRB2 -> SOS2/SOS1/115853210 [SOS]
SOS2/SOS1/115853210 [SOS] -> HRAS/KRAS/NRAS
HRAS/KRAS/NRAS -> RAF1
RAF1 -> MAP2K1/MAP2K2 (phosphorylation)
MAP2K1/MAP2K2 -> MAPK1/MAPK3 (phosphorylation)
MAPK1/MAPK3 -> ELK1; SP1
PIK3CA group -> Phosphatidylinositol-3,4,5-trisphosphate
Phosphatidylinositol-3,4,5-trisphosphate -> AKT3/AKT2/AKT1
AKT3/AKT2/AKT1 -> IKBKG/CHUK/IKBKB (phosphorylation)
AKT3/AKT2/AKT1 -| the complex of TSC2 + TSC1
the complex of TSC2 + TSC1 -| RHEB
RHEB -> MTOR
MTOR -| EIF4EBP1 (phosphorylation)
MTOR -> RPS6KB2/RPS6KB1 (phosphorylation)
IKBKG/CHUK/IKBKB -> NFKB1/RELA (indirect effect)
EGFR -> GRB2
EGFR -> PIK3CA group (indirect effect)
TNF -> TNFRSF1A
TNFRSF1A -> the complex of RIPK1 + TRADD + TRAF5 + TRAF2
the complex of RIPK1 + TRADD + TRAF5 + TRAF2 -> CHUK/IKBKB/IKBKG
CHUK/IKBKB/IKBKG phosphorylates NFKBIA
NFKBIA -+- NFKB1/RELA
NFKB1/RELA => CCL2; CCL5; CXCL8; IL6
the complex of ITGAV + ITGB3 -> SRC
SRC -> RAC1/RAC2
RAC1/RAC2 -| RHOA
CGAS -> Cyclic GMP-AMP
Cyclic GMP-AMP -> STING1
STING1 -> TBK1
TBK1 -> IRF3 (phosphorylation)
IRF3 => 115839003 [IFNA]/132597485 [IFNA]/132597487 [IFNA]; IFNB1
IL1B -> IL1R1
IL1R1 -> CHUK/IKBKB/IKBKG (indirect effect)
GNB1 group (GNB1, GNB2, GNB4, GNB5, GNG3, GNG4, GNG5, GNG7, GNG8, GNG10, GNG12, GNG14, GNG13, GNGT2, 115853693 [GNG11], 115853512 [GNGT1]) -> PIK3CA group
AKT3/AKT2/AKT1 -> CHUK/IKBKB/IKBKG (phosphorylation)
GNAQ/GNA11 -> PLCB3 group (PLCB3, PLCB2, PLCB4, PLCB1)
PLCB3 group -> D-myo-Inositol 1,4,5-trisphosphate; Diacylglycerol
D-myo-Inositol 1,4,5-trisphosphate -> ITPR1/ITPR2
Calcium cation -> CALM2 group (CALM2, CALM3, CALM1, CALML4, 115842197 [CALM], 115849936 [CALM], 115850276 [CALM])
CALM2 group --- PPP3CC group (PPP3CC, PPP3CB, PPP3CA, PPP3R1)
PPP3CC group -> NFATC1 group (NFATC1, NFATC2, NFATC3, NFATC4) (dephosphorylation)
NFATC1 group => CXCL8; PTGS2
PTGS2 -> Prostaglandin E2 (indirect effect)
Prostaglandin E2 -> PTGER1 group (PTGER1, PTGER2, PTGER3, PTGER4)
PTGER1 group -> GNAS/138842343 [GNAS]; GNAI1 group (GNAI1, GNAI2, GNAI3, GNAO1); GNB1 group
PIK3CA group -> AKT3/AKT2/AKT1 (indirect effect)
AKT3/AKT2/AKT1 -| GSK3B
GSK3B -| CTNNB1
CTNNB1 => CCND1; MYC
GNAI1 group -| ADCY1 group (ADCY1, ADCY2, ADCY3, ADCY4, ADCY5, ADCY6, ADCY7, ADCY8, ADCY9)
ADCY1 group -> PRKACB/PRKACA (indirect effect)
PRKACB/PRKACA -> CTNNB1 (indirect effect)
GNAS/138842343 [GNAS] -> ADCY1 group
GNA12/GNA13 -> ARHGEF1 group (ARHGEF1, ARHGEF11, ARHGEF12, AKAP13, 132593287 [ARHGEF1])
ARHGEF1 group -> RHOA
RHOA -> ROCK1/ROCK2
ROCK1/ROCK2 -> CTNNB1
IL6 -> IL6R
IL6R -> JAK1
JAK1 -> STAT3
STAT3 => CCND1; PTGS2
GNB1 group -> PLCB3 group
GNB1 group -> RHOA (indirect effect)
RHOA -> MAP2K6 (indirect effect)
MAP2K6 -> MAPK11 group (MAPK11, MAPK12, MAPK13, MAPK14)
MAPK11 group -> CREB1 group (CREB1, ATF2, ATF4, CREB3L4, CREB3L2, CREB3L1, CREB3L3, CREB3, CREB5, ATF6B) (indirect effect)
CXCL12 -> CXCR4
CXCR4 -> GNB1 group
PRKACB/PRKACA -> CREB1 group
Calcium cation -> PRKCA/PRKCB/PRKCG
PRKCA/PRKCB/PRKCG -> PTK2B (indirect effect)
PTK2B -> the complex of PTK2 + CRKL/CRK + BCAR1 + PXN
IL10RA/IL10RB -> JAK1
the complex of TAP1/TAP2 + TAPBP --- the complex of PDIA3 + CALR
the complex of PDIA3 + CALR --- 115849437 [MHC1]
115849437 [MHC1] --- B2M/115850309 [B2M]
115839011 [CDKN2A] -| MDM2
MDM2 -| TP53
TP53 => CDKN1A
CDKN1A -| the complex of CDK4/CDK6 + CCND1
the complex of CDK4/CDK6 + CCND1 phosphorylates RB1
RB1 -+- E2F1/E2F2/E2F3
CCL5 -> CCR3/CCR5
115839011 [CDKN2A] -| the complex of CDK4/CDK6 + CCND1
TNFRSF1A --- TRADD
TRADD -> FADD
FADD -> CASP8
CASP8 -> BID; CASP3
BID -> BAX; BAK1
BAK1 -> 115844869 [CYC]
115844869 [CYC] -> CASP9
CASP9 -> CASP3
BAX -> 115844869 [CYC]
FASLG -> FAS
FAS -> FADD

Genes
PIK3CA (115856680): (RefSeq) phosphatidylinositol 4,5-bisphosphate 3-kinase catalytic subunit alpha isoform [K00922; EC 2.7.1.153]
PIK3CB (115862047): (RefSeq) phosphatidylinositol 4,5-bisphosphate 3-kinase catalytic subunit beta isoform isoform X1 [K00922; EC 2.7.1.153]
PIK3CD (115864996): (RefSeq) phosphatidylinositol 4,5-bisphosphate 3-kinase catalytic subunit delta isoform isoform X1 [K00922; EC 2.7.1.153]
CDK4 (115858543): cyclin-dependent kinase 4 [K02089; EC 2.7.11.22]
CDK6 (115853701): cyclin-dependent kinase 6 [K02091; EC 2.7.11.22]
CTNNB1 (115846904): catenin beta 1 [K02105]
BAX (115862184): apoptosis regulator BAX [K02159]
115842197: calmodulin-like [K02183]
115849936: calmodulin-1-like [K02183]
115850276: calmodulin-1-like [K02183]
CALM2 (115854042): (RefSeq) calmodulin-2 isoform X2 [K02183]
CALM3 (115862264): (RefSeq) calmodulin-3 [K02183]
CALM1 (115867335): (RefSeq) calmodulin-1 [K02183]
CALML4 (138842553): (RefSeq) LOW QUALITY PROTEIN: calmodulin-like protein 4 [K02183]
CASP3 (115839337): caspase 3 [K02187; EC 3.4.22.56]
FADD (115840406): FAS-associated death domain protein [K02373]
NFKB1 (115846416): nuclear factor NF-kappa-B p105 subunit [K02580]
PIK3R1 (115846155): (RefSeq) phosphatidylinositol 3-kinase regulatory subunit alpha isoform X1 [K02649]
PIK3R3 (115860360): (RefSeq) phosphatidylinositol 3-kinase regulatory subunit gamma isoform X1 [K02649]
PIK3R2 (115865378): (RefSeq) phosphatidylinositol 3-kinase regulatory subunit beta isoform X1 [K02649]
PRKCA (115842743): (RefSeq) protein kinase C alpha type [K02677; EC 2.7.11.13]
HRAS (115849552): (RefSeq) GTPase HRas isoform X1 [K02833]
RIPK1 (115866217): receptor-interacting serine/threonine-protein kinase 1 [K02861; EC 2.7.11.1]
GSK3B (115853832): glycogen synthase kinase 3 beta [K03083; EC 2.7.11.26]
SOS2 (115852266): son of sevenless [K03099]
115853210: son of sevenless [K03099]
SOS1 (115854101): son of sevenless [K03099]
TNF (115849411): (RefSeq) tumor necrosis factor [K03156]
TNFRSF1A (115841052): tumor necrosis factor receptor superfamily member 1A [K03158]
TRADD (115856958): tumor necrosis factor receptor type 1-associated DEATH domain protein [K03171]
TRAF2 (115842887): TNF receptor-associated factor 2 [K03173; EC 2.3.2.27]
CCR3 (115846538): C-C chemokine receptor type 3 [K04178]
CCR5 (115846522): C-C chemokine receptor type 5 [K04180]
CXCR4 (115867071): C-X-C chemokine receptor type 4 [K04189]
PTGER1 (115865246): prostaglandin E receptor 1 [K04258]
PTGER2 (115852290): prostaglandin E receptor 2 [K04259]
PTGER3 (115858264): prostaglandin E receptor 3 [K04260]
PTGER4 (115866507): prostaglandin E receptor 4 [K04261]
PRKACB (115858306): protein kinase A [K04345; EC 2.7.11.11]
PRKACA (115865255): protein kinase A [K04345; EC 2.7.11.11]
GNA12 (115847098): guanine nucleotide-binding protein subunit alpha-12 [K04346]
GNG12 (115858246): guanine nucleotide-binding protein G(I)/G(S)/G(O) subunit gamma-12 [K04347]
GNG14 (115865304): guanine nucleotide-binding protein G(I)/G(S)/G(O) subunit gamma-12 [K04347]
PPP3CC (115840115): serine/threonine-protein phosphatase 2B catalytic subunit [K04348; EC 3.1.3.16]
PPP3CB (115856381): serine/threonine-protein phosphatase 2B catalytic subunit [K04348; EC 3.1.3.16]
PPP3CA (115858048): serine/threonine-protein phosphatase 2B catalytic subunit [K04348; EC 3.1.3.16]
EGFR (115860975): epidermal growth factor receptor [K04361; EC 2.7.10.1]
PDGFRA (115865632): platelet-derived growth factor receptor alpha [K04363; EC 2.7.10.1]
GRB2 (115842619): (RefSeq) growth factor receptor-bound protein 2 isoform X1 [K04364]
RAF1 (115844121): RAF proto-oncogene serine/threonine-protein kinase [K04366; EC 2.7.11.1]
MAP2K1 (115862891): mitogen-activated protein kinase kinase 1 [K04368; EC 2.7.12.2]
MAP2K2 (115865036): mitogen-activated protein kinase kinase 2 [K04369; EC 2.7.12.2]
MAPK1 (115841907): mitogen-activated protein kinase 1/3 [K04371; EC 2.7.11.24]
MAPK3 (115861165): mitogen-activated protein kinase 1/3 [K04371; EC 2.7.11.24]
ATF4 (115852776): cyclic AMP-dependent transcription factor ATF-4 [K04374]
ELK1 (115850160): ETS domain-containing protein Elk-1 [K04375]
MYC (115863233): Myc proto-oncogene protein [K04377]
IL1R1 (115843094): interleukin 1 receptor type I [K04386]
FASLG (115863129): tumor necrosis factor ligand superfamily member 6 [K04389]
FAS (115857754): tumor necrosis factor receptor superfamily member 6 [K04390]
RAC1 (115846836): (RefSeq) ras-related C3 botulinum toxin substrate 1 [K04392]
CASP8 (115852188): caspase 8 [K04398; EC 3.4.22.61]
CASP9 (115864256): caspase 9 [K04399; EC 3.4.22.62]
MAP2K6 (115842766): mitogen-activated protein kinase kinase 6 [K04433; EC 2.7.12.2]
CRKL (115841921): C-crk adapter molecule crk [K04438]
CRK (115855996): C-crk adapter molecule crk [K04438]
MAPK11 (115852631): p38 MAP kinase [K04441; EC 2.7.11.24]
MAPK12 (115852632): p38 MAP kinase [K04441; EC 2.7.11.24]
MAPK13 (115860778): p38 MAP kinase [K04441; EC 2.7.11.24]
MAPK14 (115860779): p38 MAP kinase [K04441; EC 2.7.11.24]
NFATC1 (115859354): nuclear factor of activated T-cells, cytoplasmic 1 [K04446]
ATF2 (115849812): cyclic AMP-dependent transcription factor ATF-2 [K04450]
TP53 (115855875): tumor protein p53 [K04451]
AKT3 (115859512): RAC serine/threonine-protein kinase [K04456; EC 2.7.11.1]
AKT2 (115862431): RAC serine/threonine-protein kinase [K04456; EC 2.7.11.1]
AKT1 (115867161): RAC serine/threonine-protein kinase [K04456; EC 2.7.11.1]
CHUK (115857890): inhibitor of nuclear factor kappa-B kinase subunit alpha [K04467; EC 2.7.11.10]
CCND1 (115840411): G1/S-specific cyclin-D1 [K04503]
RHOA (115858857): (RefSeq) transforming protein RhoA [K04513]
ROCK1 (115845059): Rho-associated protein kinase 1 [K04514; EC 2.7.11.39]
IL1B (115842455): (RefSeq) interleukin-1 beta [K04519]
GNAO1 (115847844): guanine nucleotide-binding protein G(o) subunit alpha [K04534]
GNB1 (115865985): guanine nucleotide-binding protein G(I)/G(S)/G(T) subunit beta-1 [K04536]
GNB2 (115846800): guanine nucleotide-binding protein G(I)/G(S)/G(T) subunit beta-2 [K04537]
GNB4 (115856659): guanine nucleotide-binding protein subunit beta-4 [K04538]
GNB5 (115864751): guanine nucleotide-binding protein subunit beta-5 [K04539]
GNG3 (115840632): guanine nucleotide-binding protein G(I)/G(S)/G(O) subunit gamma-3 [K04540]
GNG4 (115843514): guanine nucleotide-binding protein G(I)/G(S)/G(O) subunit gamma-4 [K04541]
GNG5 (115858310): guanine nucleotide-binding protein G(I)/G(S)/G(O) subunit gamma-5 [K04542]
GNG7 (115846726): guanine nucleotide-binding protein G(I)/G(S)/G(O) subunit gamma-7 [K04543]
GNG8 (115862262): guanine nucleotide-binding protein G(I)/G(S)/G(O) subunit gamma-8 [K04544]
GNG10 (115854589): guanine nucleotide-binding protein G(I)/G(S)/G(O) subunit gamma-10 [K04545]
115853693: guanine nucleotide-binding protein G(I)/G(S)/G(O) subunit gamma-11 [K04546]
GNG13 (115861461): guanine nucleotide-binding protein G(I)/G(S)/G(O) subunit gamma-13 [K04547]
115853512: guanine nucleotide-binding protein G(T) subunit gamma-T1 [K04548]
GNGT2 (115843661): guanine nucleotide-binding protein G(I)/G(S)/G(O) subunit gamma-T2 [K04549]
GNAI1 (115840856): guanine nucleotide-binding protein G(i) subunit alpha [K04630]
GNAI2 (115858889): guanine nucleotide-binding protein G(i) subunit alpha [K04630]
GNAI3 (115859697): guanine nucleotide-binding protein G(i) subunit alpha [K04630]
GNAS (115844532): guanine nucleotide-binding protein G(s) subunit alpha [K04632]
138842343: guanine nucleotide-binding protein G(s) subunit alpha [K04632]
GNAQ (115863786): guanine nucleotide-binding protein G(q) subunit alpha [K04634]
GNA11 (115846684): guanine nucleotide-binding protein subunit alpha-11 [K04635]
GNA13 (115842753): guanine nucleotide-binding protein subunit alpha-13 [K04639]
SP1 (115858683): transcription factor Sp1 [K04684]
RPS6KB2 (115840455): ribosomal protein S6 kinase beta [K04688; EC 2.7.11.1]
RPS6KB1 (115866357): ribosomal protein S6 kinase beta [K04688; EC 2.7.11.1]
STAT3 (115843678): signal transducer and activator of transcription 3 [K04692]
BID (115841122): BH3 interacting domain death agonist [K04726]
NFKBIA (115852219): (RefSeq) NF-kappa-B inhibitor alpha [K04734]
RELA (115840531): transcription factor p65 [K04735]
ITPR1 (115859112): inositol 1,4,5-triphosphate receptor type 1 [K04958]
ITPR2 (115839157): inositol 1,4,5-triphosphate receptor type 2 [K04959]
115849895: C-X-C chemokine receptor type 2 [K05050]
IL6R (115844582): interleukin 6 receptor [K05055]
IL10RA (115842724): interleukin 10 receptor alpha [K05134]
IL10RB (115865776): interleukin 10 receptor beta [K05135]
IL6 (115853602): interleukin 6 [K05405]
115866396: C-C motif chemokine 3-like [K05408]
115866398: C-C motif chemokine 3-like [K05408]
TBK1 (115858506): (RefSeq) serine/threonine-protein kinase TBK1 [K05410; EC 2.7.11.10]
IRF3 (115849073): (RefSeq) interferon regulatory factor 3 isoform X1 [K05411]
115839003: interferon alpha-1 [K05414]
132597485: interferon alpha-4-like [K05414]
132597487: interferon alpha-1-like [K05414]
IFNB1 (115844022): interferon beta [K05415]
CX3CL1 (115847869): C-X3-C motif chemokine 1 [K05508]
TAP1 (115844183): ATP-binding cassette, subfamily B (MDR/TAP), member 2 [K05653; EC 7.4.2.14]
TAP2 (115844182): ATP-binding cassette, subfamily B (MDR/TAP), member 3 [K05654; EC 7.4.2.14]
SRC (115839255): (RefSeq) proto-oncogene tyrosine-protein kinase Src isoform X3 [K05704; EC 2.7.10.2]
PTK2 (115863277): focal adhesion kinase 1 [K05725; EC 2.7.10.2]
BCAR1 (115856806): breast cancer anti-estrogen resistance 1 [K05726]
PXN (115855358): paxillin [K05760]
PLCB3 (115840589): (RefSeq) 1-phosphatidylinositol 4,5-bisphosphate phosphodiesterase beta-3 [K05858; EC 3.1.4.11]
PLCB2 (115845249): (RefSeq) 1-phosphatidylinositol 4,5-bisphosphate phosphodiesterase beta-2 isoform X1 [K05858; EC 3.1.4.11]
PLCB4 (115861605): (RefSeq) 1-phosphatidylinositol 4,5-bisphosphate phosphodiesterase beta-4 isoform X1 [K05858; EC 3.1.4.11]
PLCB1 (115861608): (RefSeq) 1-phosphatidylinositol 4,5-bisphosphate phosphodiesterase beta-1 isoform X1 [K05858; EC 3.1.4.11]
CREB1 (115851483): cyclic AMP-responsive element-binding protein 1 [K05870]
PTK2B (115864923): focal adhesion kinase 2 [K05871; EC 2.7.10.2]
PPP3R1 (115864050): serine/threonine-protein phosphatase 2B regulatory subunit [K06268]
ITGAV (115849174): (RefSeq) integrin alpha-V isoform X2 [K06487]
ITGB3 (115849108): (RefSeq) integrin beta-3 [K06493]
RB1 (115866627): retinoblastoma-associated protein [K06618]
E2F3 (115866097): transcription factor E2F3 [K06620]
115839011: cyclin-dependent kinase inhibitor 2A [K06621]
CDKN1A (115860762): cyclin-dependent kinase inhibitor 1A [K06625]
MDM2 (115858475): (RefSeq) E3 ubiquitin-protein ligase Mdm2 [K06643; EC 2.3.2.27]
115849437: BOLA class I histocompatibility antigen, alpha chain BL3-7-like isoform X1 [K06751]
MTOR (115864626): (RefSeq) serine/threonine-protein kinase mTOR [K07203; EC 2.7.11.1]
EIF4EBP1 (115840421): eukaryotic translation initiation factor 4E binding protein 1 [K07205]
TSC1 (115842958): tuberous sclerosis 1 [K07206]
TSC2 (115848084): tuberous sclerosis 2 [K07207]
RHEB (115851869): Ras homolog enriched in brain [K07208]
IKBKB (115840814): inhibitor of nuclear factor kappa-B kinase subunit beta [K07209; EC 2.7.11.10]
IKBKG (115850280): inhibitor of nuclear factor kappa-B kinase subunit gamma [K07210]
ARHGEF12 (115843441): (RefSeq) rho guanine nucleotide exchange factor 12 isoform X1 [K07532]
KRAS (115839163): (RefSeq) GTPase KRas isoform X2 [K07827]
NRAS (115859783): (RefSeq) GTPase NRas [K07828]
RAC2 (115852838): Ras-related C3 botulinum toxin substrate 2 [K07860]
ADCY1 (115860958): adenylate cyclase 1 [K08041; EC 4.6.1.1]
ADCY2 (115853197): adenylate cyclase 2 [K08042; EC 4.6.1.1]
ADCY3 (115854254): adenylate cyclase 3 [K08043; EC 4.6.1.1]
ADCY4 (115852165): adenylate cyclase 4 [K08044; EC 4.6.1.1]
ADCY5 (115854405): adenylate cyclase 5 [K08045; EC 4.6.1.1]
ADCY6 (115841380): adenylate cyclase 6 [K08046; EC 4.6.1.1]
ADCY7 (115840303): adenylate cyclase 7 [K08047; EC 4.6.1.1]
ADCY8 (115863242): adenylate cyclase 8 [K08048; EC 4.6.1.1]
ADCY9 (115848149): adenylate cyclase 9 [K08049; EC 4.6.1.1]
115850309: beta-2-microglobulin [K08055]
B2M (115850541): beta-2-microglobulin [K08055]
PDIA3 (115845136): (RefSeq) protein disulfide-isomerase A3 [K08056; EC 5.3.4.1]
CALR (115865280): calreticulin [K08057]
TAPBP (115860836): TAP binding protein (tapasin) [K08058]
115844869: cytochrome c-like [K08738]
CREB5 (115853780): cyclic AMP-responsive element-binding protein 5 [K09047]
CREB3L4 (115844587): cyclic AMP-responsive element-binding protein 3 [K09048]
CREB3L2 (115851727): cyclic AMP-responsive element-binding protein 3 [K09048]
CREB3L1 (115857496): cyclic AMP-responsive element-binding protein 3 [K09048]
CREB3L3 (115865034): cyclic AMP-responsive element-binding protein 3 [K09048]
CREB3 (115867833): cyclic AMP-responsive element-binding protein 3 [K09048]
ATF6B (115849419): cyclic AMP-dependent transcription factor ATF-6 beta [K09049]
E2F2 (115862873): transcription factor E2F2 [K09389]
TRAF5 (115861808): TNF receptor-associated factor 5 [K09849]
CXCL8 (115864315): (RefSeq) interleukin-8 [K10030]
CXCL12 (115845820): (RefSeq) stromal cell-derived factor 1 isoform X1 [K10031]
JAK1 (115858221): Janus kinase 1 [K11217; EC 2.7.10.2]
PTGS2 (115861843): prostaglandin-endoperoxide synthase 2 [K11987; EC 1.14.99.1]
ARHGEF1 (115862373): (RefSeq) rho guanine nucleotide exchange factor 1 isoform X2 [K12330]
132593287: rho guanine nucleotide exchange factor 1 isoform X1 [K12330]
ARHGEF11 (115844655): (RefSeq) rho guanine nucleotide exchange factor 11 isoform X6 [K12331]
CCL5 (115866400): (RefSeq) C-C motif chemokine 5 [K12499]
STING1 (115860055): (RefSeq) stimulator of interferon genes protein isoform X2 [K12654]
115866397: C-C motif chemokine 4 [K12964]
BAK1 (115860821): Bcl-2 homologous antagonist/killer [K14021]
CCL2 (115856113): (RefSeq) C-C motif chemokine 2 [K14624]
AKAP13 (115861938): (RefSeq) A-kinase anchor protein 13 isoform X1 [K16529]
NFATC2 (115843233): nuclear factor of activated T-cells, cytoplasmic 2 [K17332]
NFATC3 (115856910): nuclear factor of activated T-cells, cytoplasmic 3 [K17333]
NFATC4 (115852166): nuclear factor of activated T-cells, cytoplasmic 4 [K17334]
ROCK2 (115846108): Rho-associated protein kinase 2 [K17388; EC 2.7.11.39]
E2F1 (115839325): transcription factor E2F1 [K17454]
CGAS (115854766): cyclic GMP-AMP synthase [K17834; EC 2.7.7.86]
PRKCB (115861107): classical protein kinase C beta type [K19662; EC 2.7.11.13]
PRKCG (115847731): classical protein kinase C gamma type [K19663; EC 2.7.11.13]
TAPBPL (115841042): tapasin-related protein [K28445]

Name of this pathway: Human cytomegalovirus infection - Globicephala melas (long-finned pilot whale)
KEGG pathway gmf05163
Class: Human Diseases > Infectious disease: viral
